# Sulfoquinovose metabolism - Phalaenopsis equestris
KEGG pathway peq00566
Organism: Phalaenopsis equestris (Eukaryotes > Plants > Monocots > Orchid family)
Projected from a reference pathway through KEGG orthologs, so not all of it need apply to this organism.

Sulfoquinovosyldiacylglycerol (SQDG) biosynthesis, glucose-1P => SQDG (module M01048, complete in this genome):
Step 1: D-Glucose 1-phosphate => UDP-glucose. UTP + D-Glucose 1-phosphate <=> Diphosphate + UDP-glucose (R00289, EC 2.7.7.9). Catalysed by UTP---glucose-1-phosphate uridylyltransferase: 110026546.
Step 2: UDP-glucose => UDP-6-sulfoquinovose. UDP-glucose + Sulfite <=> UDP-6-sulfoquinovose + H2O (R05775, EC 3.13.1.1). Catalysed by UDP-sulfoquinovose synthase: 110035071.
Step 3: UDP-6-sulfoquinovose + 1,2-Diacyl-sn-glycerol => Sulfoquinovosyldiacylglycerol. UDP-6-sulfoquinovose + 1,2-Diacyl-sn-glycerol <=> Sulfoquinovosyldiacylglycerol + UDP (R06867). Catalysed by sulfoquinovosyltransferase: 110018213, 110027696.

Further reactions:
* (2R)-3-Sulfolactate <=> 3-Sulfopyruvate. (2R)-3-Sulfolactate + NAD+ <=> 3-Sulfopyruvate + NADH + H+ (R07136, EC 1.1.1.37). Catalysed by malate dehydrogenase: 110031066; malate dehydrogenase: 110019464, 110029654, 110039052.

Modules complete in this genome:
* Sulfoquinovosyldiacylglycerol (SQDG) biosynthesis, glucose-1P => SQDG (M01048)
